Organism: Paludibacter propionicigenes WB4. Proteins placed by automatic annotation (unreviewed entries).

Sub-pathway: heme O from protoheme
Step 1 of 1: heme o synthase (EC 2.5.1.141). Genes: ctaB (Palpr_2936, E4T0K1)
  heme b + (2E,6E)-farnesyl diphosphate + H2O = Fe(II)-heme o + diphosphate [RHEA:28070]

Pathway: heme O biosynthesis (porphyrin-containing compound metabolism) in Paludibacter propionicigenes WB4.
